Mismatch repair - Nissabacter sp. SGAir0207
KEGG pathway nig03430
Organism: Nissabacter sp. SGAir0207 (Prokaryotes > Bacteria > Enterobacteria > Nissabacter)
Derived from the reference map by orthology, which does not show that the pathway is active here.
Class: Genetic Information Processing > Replication and repair

DNA mismatch repair (MMR) is a highly conserved biological pathway that plays a key role in maintaining genomic stability. MMR corrects DNA mismatches generated during DNA replication, thereby preventing mutations from becoming permanent in dividing cells. MMR also suppresses homologous recombination and was recently shown to play a role in DNA damage signaling. Defects in MMR are associated with genome-wide instability, predisposition to certain types of cancer including HNPCC, resistance to certain chemotherapeutic agents, and abnormalities in meiosis and sterility in mammalian systems. The Escherichia coli MMR pathway has been extensively studied and is well characterized. In E. coli, the mismatch-activated MutS-MutL-ATP complex licenses MutH to incise the nearest unmethylated GATC sequence. UvrD and an exonuclease generate a gap. This gap is filled by pol III and DNA ligase. The GATC sites are then methylated by Dam. Several human MMR proteins have been identified based on their homology to E. coli MMR proteins. These include human homologs of MutS and MutL. Although E. coli MutS and MutL proteins are homodimers, human MutS and MutL homologs are heterodimers. The role of hemimethylated dGATC sites as a signal for strand discrimination is not conserved from E. coli to human. Human MMR is presumed to be nick-directed in vivo, and is thought to discriminate daughter and template strands using a strand-specific nick.

## Genes
* mutS (C1N62_13790): DNA mismatch repair protein MutS [K03555]
* C1N62_01795: DNA mismatch repair endonuclease MutL [K03572]
* C1N62_03130: DNA mismatch repair endonuclease MutH [K03573]
* C1N62_16465: DNA helicase II [K03657; EC 5.6.2.4]
* C1N62_05520: exodeoxyribonuclease I [K01141; EC 3.1.11.1]
* C1N62_03985: exodeoxyribonuclease VII large subunit [K03601; EC 3.1.11.6]
* C1N62_12865: exodeoxyribonuclease VII small subunit [K03602; EC 3.1.11.6]
* C1N62_09765: exodeoxyribonuclease X [K10857; EC 3.1.11.-]
* C1N62_02990: single-stranded-DNA-specific exonuclease RecJ [K07462; EC 3.1.-.-]
* C1N62_15680: ssDNA-binding protein [K03111]
* C1N62_21200: single-stranded DNA-binding protein [K03111]
* C1N62_21225: single-stranded DNA-binding protein [K03111]
* C1N62_03395: DNA polymerase III subunit alpha [K02337; EC 2.7.7.7]
* C1N62_00010: DNA polymerase III subunit beta [K02338; EC 2.7.7.7]
* C1N62_12615: DNA polymerase III subunit gamma/tau [K02343; EC 2.7.7.7]
* C1N62_12170: DNA polymerase III subunit delta [K02340; EC 2.7.7.7]
* C1N62_10125: DNA polymerase III subunit delta' [K02341; EC 2.7.7.7]
* C1N62_03560: DNA polymerase III subunit epsilon [K02342; EC 2.7.7.7]
* C1N62_09750: DNA polymerase III subunit theta [K02345; EC 2.7.7.7]
* C1N62_22595: DNA polymerase III subunit theta [K02345; EC 2.7.7.7]
* C1N62_15040: DNA polymerase III subunit chi [K02339; EC 2.7.7.7]
* C1N62_14800: DNA polymerase III subunit psi [K02344; EC 2.7.7.7]
* C1N62_17200: NAD-dependent DNA ligase LigB [K01972; EC 6.5.1.2]
* ligA (C1N62_04485): DNA ligase [K01972; EC 6.5.1.2]
* C1N62_01100: adenine-specific DNA-methyltransferase [K06223; EC 2.1.1.72]
